DUMP biosynthesis in Sodiomyces alkalinus F11

Class: Pyrimidine metabolism. Proteins placed by automatic annotation (unreviewed entries).

Sub-pathway: dUMP from dCTP (dUTP route)
Step 2 of 2: dUTP diphosphatase (EC 3.6.1.23). Genes: SODALDRAFT_297417 (A0A3N2PS48)
  dUTP + H2O = dUMP + diphosphate + H(+) [RHEA:10248]
